Protein translocation > mitochondrion > inner mitochondrion membrane TIM22 insertion system
Carica papaya, MapMan bin assignment (PLAZA 5.0)

Identifier: 23.2.4
Parent bin: Protein translocation > mitochondrion
Child terms with annotated genes: Protein translocation > mitochondrion > inner mitochondrion membrane TIM22 insertion system > component Tim22 (1); Protein translocation > mitochondrion > inner mitochondrion membrane TIM22 insertion system > component Tim9 (1); Protein translocation > mitochondrion > inner mitochondrion membrane TIM22 insertion system > component Tim13 (1)

Protein translocation > mitochondrion > inner mitochondrion membrane TIM22 insertion system > component Tim22 (1):
Cpa.g.sc2.381

Protein translocation > mitochondrion > inner mitochondrion membrane TIM22 insertion system > component Tim9 (1):
Cpa.g.sc81.150

Protein translocation > mitochondrion > inner mitochondrion membrane TIM22 insertion system > component Tim13 (1):
- Cpa.g.sc37.107
